Lanosterol biosynthesis in Aphelocoma coerulescens

Class: Terpene metabolism. Proteins placed by automatic annotation (unreviewed entries).

Sub-pathway: lanosterol from farnesyl diphosphate
Step 1 of 3: squalene synthase (EC 2.5.1.21). Genes: Fdft1 (APHCOE_R04422, A0A7K7CFD0)
  2 (2E,6E)-farnesyl diphosphate + NADH + H(+) = squalene + 2 diphosphate + NAD(+) [RHEA:32299]
  2 (2E,6E)-farnesyl diphosphate + NADPH + H(+) = squalene + 2 diphosphate + NADP(+) [RHEA:32295]
  presqualene diphosphate + NADH + H(+) = squalene + diphosphate + NAD(+) [RHEA:22228]
  2 (2E,6E)-farnesyl diphosphate = presqualene diphosphate + diphosphate [RHEA:22672]
  presqualene diphosphate + NADPH + H(+) = squalene + diphosphate + NADP(+) [RHEA:22232]
Step 2 of 3: squalene monooxygenase (EC 1.14.14.17). Genes: Sqle (APHCOE_R04245, A0A7K7C1X1)
  squalene + reduced [NADPH--hemoprotein reductase] + O2 = (S)-2,3-epoxysqualene + oxidized [NADPH--hemoprotein reductase] + H2O + H(+) [RHEA:25282]
